L-lysine biosynthesis via DAP pathway in Propionibacterium acidifaciens F0233

Class: Amino-acid biosynthesis. Proteins placed by automatic annotation (unreviewed entries).

Sub-pathway: (S)-tetrahydrodipicolinate from L-aspartate
Step 1 of 4: aspartate kinase (EC 2.7.2.4). Genes: HMPREF0682_0248 (U2Q9B5)
  L-aspartate + ATP = 4-phospho-L-aspartate + ADP [RHEA:23776]
Step 2 of 4: aspartate-semialdehyde dehydrogenase (EC 1.2.1.11). Genes: asd (HMPREF0682_0876, U2Q6U0)
  L-aspartate 4-semialdehyde + phosphate + NADP(+) = 4-phospho-L-aspartate + NADPH + H(+) [RHEA:24284]
Step 3 of 4: 4-hydroxy-tetrahydrodipicolinate synthase (EC 4.3.3.7). Genes: dapA_2 (HMPREF0682_2600, U2QPN2), dapA_1 (HMPREF0682_0519, U2RJ22)
  L-aspartate 4-semialdehyde + pyruvate = (2S,4S)-4-hydroxy-2,3,4,5-tetrahydrodipicolinate + H2O + H(+) [RHEA:34171]

Sub-pathway: LL-2,6-diaminopimelate from (S)-tetrahydrodipicolinate (succinylase route)
Step 1 of 3: 2,3,4,5-tetrahydropyridine-2,6-dicarboxylate N-succinyltransferase (EC 2.3.1.117). Genes: dapD (HMPREF0682_2794, U2PM14)
  (S)-2,3,4,5-tetrahydrodipicolinate + succinyl-CoA + H2O = (S)-2-succinylamino-6-oxoheptanedioate + CoA [RHEA:17325]

Sub-pathway: DL-2,6-diaminopimelate from LL-2,6-diaminopimelate
Step 1 of 1: diaminopimelate epimerase (EC 5.1.1.7). Genes: dapF (HMPREF0682_0826, U2RPY9)
  (2S,6S)-2,6-diaminopimelate = meso-2,6-diaminopimelate [RHEA:15393]

Sub-pathway: L-lysine from DL-2,6-diaminopimelate
Step 1 of 1: diaminopimelate decarboxylase (EC 4.1.1.20). Genes: lysA (HMPREF0682_1489, U2QHH7)
  meso-2,6-diaminopimelate + H(+) = L-lysine + CO2 [RHEA:15101]
